Organism: Ananas comosus
Source: MapMan bin assignment (PLAZA 5.0)

Genes assigned to this bin (1):
- LOC109710635 (UV-stimulated scaffold protein A homolog)

MapMan bin: DNA damage response > nucleotide excision repair (NER) > transcription-coupled nucleotide excision repair (TC-NER) > DNA repair factor (UVSSA)
Identifier: 14.6.2.4
Parent bin: DNA damage response > nucleotide excision repair (NER) > transcription-coupled nucleotide excision repair (TC-NER)
